Dimethylallyl diphosphate biosynthesis in Peptacetobacter hiranonis DSM 13275

Class: Isoprenoid biosynthesis. Proteins placed by automatic annotation (unreviewed entries).

Sub-pathway: dimethylallyl diphosphate from (2E)-4-hydroxy-3-methylbutenyl diphosphate
Step 1 of 1: 4-hydroxy-3-methylbut-2-enyl diphosphate reductase (EC 1.17.7.4). Genes: ispH (CLOHIR_01401, B6FZU7)
  isopentenyl diphosphate + 2 oxidized [2Fe-2S]-[ferredoxin] + H2O = (2E)-4-hydroxy-3-methylbut-2-enyl diphosphate + 2 reduced [2Fe-2S]-[ferredoxin] + 2 H(+) [RHEA:24488]
  dimethylallyl diphosphate + 2 oxidized [2Fe-2S]-[ferredoxin] + H2O = (2E)-4-hydroxy-3-methylbut-2-enyl diphosphate + 2 reduced [2Fe-2S]-[ferredoxin] + 2 H(+) [RHEA:24825]
